Organism: Ciona savignyi. Proteins placed by automatic annotation (unreviewed entries).

Member: glycine hydroxymethyltransferase (EC 2.1.2.1). Genes: ENSCSAVG00000003401.1 (H2YK64), ENSCSAVG00000006938.1 (H2Z2L5)
  (6R)-5,10-methylene-5,6,7,8-tetrahydrofolate + glycine + H2O = (6S)-5,6,7,8-tetrahydrofolate + L-serine [RHEA:15481]
Member: methylenetetrahydrofolate reductase (NADPH) (EC 1.5.1.53); methylenetetrahydrofolate reductase [NAD(P)H] (EC 1.5.1.20). Genes: ENSCSAVG00000004048.1 (H2YN66)
  (6S)-5-methyl-5,6,7,8-tetrahydrofolate + NADP(+) = (6R)-5,10-methylene-5,6,7,8-tetrahydrofolate + NADPH + H(+) [RHEA:19817]
Member: formate--tetrahydrofolate ligase (EC 6.3.4.3). Genes: ENSCSAVG00000006489.1 (H2Z0I2)
  (6S)-5,6,7,8-tetrahydrofolate + formate + ATP = (6R)-10-formyltetrahydrofolate + ADP + phosphate [RHEA:20221]
Member: methenyltetrahydrofolate cyclohydrolase (EC 3.5.4.9); formate--tetrahydrofolate ligase (EC 6.3.4.3). Genes: ENSCSAVG00000006489.1 (H2Z0I1)
  (6R)-5,10-methenyltetrahydrofolate + H2O = (6R)-10-formyltetrahydrofolate + H(+) [RHEA:23700]
  (6S)-5,6,7,8-tetrahydrofolate + formate + ATP = (6R)-10-formyltetrahydrofolate + ADP + phosphate [RHEA:20221]

Pathway: tetrahydrofolate interconversion (one-carbon metabolism) in Ciona savignyi.
